Selenocysteinyl-tRNA(Sec) biosynthesis in Mariprofundus ferrinatatus

Class: Aminoacyl-tRNA biosynthesis. Proteins placed by automatic annotation (unreviewed entries).

Sub-pathway: L-seryl-tRNA(Sec) from L-serine and tRNA(Sec)
Step 1 of 1: serine--tRNA ligase (EC 6.1.1.11). Genes: serS (Ga0123462_1038, A0A2K8L3J7)
  tRNA(Ser) + L-serine + ATP = L-seryl-tRNA(Ser) + AMP + diphosphate + H(+) [RHEA:12292]
  tRNA(Sec) + L-serine + ATP = L-seryl-tRNA(Sec) + AMP + diphosphate + H(+) [RHEA:42580]
